1-deoxy-D-xylulose 5-phosphate biosynthesis in Enorma shizhengliae

Class: Metabolic intermediate biosynthesis. Proteins placed by automatic annotation (unreviewed entries).

Other members. Genes: GJE22_01395 (A0A7K0G6J6)
